Subunit: ZNF714
Organism: Homo sapiens

Predicted complexes listed under this subunit:
1. ZNF714, ZNF223 [hu.MAP3]
2. ZNF284, ZNF714, ZNF223 [hu.MAP2]